Ubiquinone biosynthesis in Fusarium odoratissimum

Class: Cofactor biosynthesis. Proteins placed by automatic annotation (unreviewed entries).

Member: 4-hydroxybenzoate polyprenyltransferase (EC 2.5.1.39). Genes: FOC4_g10004466 (N1S2N4)
  an all-trans-polyprenyl diphosphate + 4-hydroxybenzoate = a 4-hydroxy-3-(all-trans-polyprenyl)benzoate + diphosphate [RHEA:44504]
Member: 3-demethoxyubiquinol 3-hydroxylase (EC 1.14.99.60). Genes: COQ7 (FOC4_g10013975, N1RBE9)
  a 5-methoxy-2-methyl-3-(all-trans-polyprenyl)benzene-1,4-diol + AH2 + O2 = a 3-demethylubiquinol + A + H2O [RHEA:50908]
Member: 4-hydroxy-3-polyprenylbenzoate 5-hydroxylase (EC 1.14.15.45); 2-methoxy-6-polyprenylphenol 4-hydroxylase (EC 1.14.15.46). Genes: COQ6 (FOC4_g10014810, N1R9F6)
  a 4-hydroxy-3-(all-trans-polyprenyl)benzoate + 2 reduced [2Fe-2S]-[ferredoxin] + O2 + 2 H(+) = a 3,4-dihydroxy-5-(all-trans-polyprenyl)benzoate + 2 oxidized [2Fe-2S]-[ferredoxin] + H2O [RHEA:81195]
  a 2-methoxy-6-(all-trans-polyprenyl)phenol + 2 reduced [2Fe-2S]-[ferredoxin] + O2 + 2 H(+) = a 2-methoxy-6-(all-trans-polyprenyl)benzene-1,4-diol + 2 oxidized [2Fe-2S]-[ferredoxin] + H2O [RHEA:81183]
Other members. Genes: FOC4_g10013109 (N1RTI9)
